Regulon: Vang01g18260 targets
Species: Vigna angularis
Database: PlantRegMap
Method: promoter scan with the factor's binding motif, no further support

Genes with the motif in their promoter (727):
Vang0063ss01040, Vang06g01220, Vang11g16150, Vang0470s00080, Vang0010ss02780, Vang0045ss00800, Vang0668s00020, Vang0084s00330, Vang10g04610, Vang0041ss00850, Vang03g16500, Vang11g04330, Vang0013ss00170, Vang09g05480, Vang0645s00070, Vang0694s00040, Vang03g11620, Vang01g17790, Vang01g05850, Vang04g17670, Vang0070s00760, Vang0022ss04130, Vang05g07790, Vang0022ss00640, Vang06g20980,
Vang04g09580, Vang04g11990, Vang03g15840, Vang04g07620, Vang03g06670, Vang04g04680, Vang07g06650, Vang09g08640, Vang0027ss00080, Vang07g07590, Vang05g03120, Vang0010ss02660, Vang11g11970, Vang0827s00040, Vang04g12940, Vang02g08710, Vang02g02860, Vang03g05850, Vang0011ss00040, Vang0103s00350, Vang02g07970, Vang0857s00060, Vang06g18270, Vang0203s00120, Vang04g17230,
Vang05g02910, Vang11g17800, Vang04g10770, Vang0647s00030, Vang01g12060, Vang04g07260, Vang06g19270, Vang0069ss01720, Vang07g00680, Vang11g16020, Vang0029ss00300, Vang0021ss01310, Vang0039ss01110, Vang0121s00420, Vang10g06460, Vang0159s00460, Vang02g02610, Vang04g01000, Vang01g18180, Vang01g08660, Vang01g09600, Vang0323s00130, Vang07g06720, Vang0011ss00030, Vang05g09170,
Vang0038s00050, Vang0071ss00600, Vang11g14170, Vang03g00860, Vang0694s00050, Vang07g02810, Vang06g08430, Vang10g04040, Vang01g02930, Vang0022ss01160, Vang02g13450, Vang0021ss01100, Vang0070s00180, Vang0286s00160, Vang0823s00050, Vang11g16990, Vang06g16560, Vang0308s00230, Vang0033ss01770, Vang0051s00040, Vang0087s00430, Vang11g14160, Vang05g03190, Vang0058ss00810, Vang07g02270,
Vang0070s00040, Vang01g08060, Vang0070s00770, Vang02g13640, Vang06g21710, Vang09g04770, Vang11g11030, Vang03g13770, Vang10g04990, Vang0057ss01630, Vang04g17260, Vang01g09710, Vang11g00770, Vang0062ss00300, Vang01g02960, Vang0716s00010, Vang11g06020, Vang0010ss02820, Vang11g02570, Vang09g00880, Vang06g14960, Vang0454s00040, Vang0800s00020, Vang0063ss00080, Vang0022ss04140,
Vang06g03360, Vang01g18870, Vang0022ss03170, Vang05g00660, Vang06g13120, Vang0674s00020, Vang01g10710, Vang0273s00020, Vang06g24480, Vang04g14470, Vang0162s00250, Vang05g07830, Vang10g01970, Vang0490s00120, Vang0394s00090, Vang01g08050, Vang01g03980, Vang0998s00030, Vang11g07010, Vang01g05510, Vang0172s00680, Vang0410s00080, Vang0004ss00440, Vang0276s00120, Vang0021ss02730,
Vang06g17010, Vang0556s00060, Vang11g01650, Vang04g13770, Vang09g04450, Vang05g02540, Vang06g05640, Vang0352s00060, Vang01g01240, Vang03g15430, Vang06g14420, Vang0216s00150, Vang06g14860, Vang05g02640, Vang08g04490, Vang11g00990, Vang06g25810, Vang0137s00100, Vang06g19030, Vang10g03240, Vang08g03850, Vang10g02570, Vang06g24620, Vang04g12200, Vang0070s00750,
Vang08g05060, Vang03g02470, Vang0030ss00090, Vang06g16520, Vang09g05560, Vang04g16430, Vang02g09960, Vang0021ss00530, Vang01g14290, Vang03g17240, Vang01g05100, Vang02g08660, Vang11g01830, Vang1031s00030, Vang06g21860, Vang0393s00080, Vang0076s00510, Vang01g06630, Vang0087s00320, Vang0228s00300, Vang06g01990, Vang1891s00010, Vang0203s00040, Vang0268s00360, Vang0618s00050,
Vang0176s00130, Vang03g15320, Vang0536s00030, Vang06g18820, Vang0796s00030, Vang0069ss01750, Vang0082s00340, Vang06g24790, Vang0206s00200, Vang02g02240, Vang1053s00020, Vang04g03810, Vang01g14960, Vang0010ss00500, Vang04g10010, Vang11g16490, Vang0506s00080, Vang07g03840, Vang09g00310, Vang06g01740, Vang01g01750, Vang11g11660, Vang04g05770, Vang0182s00370, Vang0238s00270,
Vang0063ss00150, Vang07g03720, Vang06g21250, Vang11g14220, Vang06g14080, Vang0010ss03250, Vang0145s00730, Vang0881s00010, Vang0293s00090, Vang08g01550, Vang04g12540, Vang0041ss00780, Vang06g02050, Vang02g04410, Vang0041s00040, Vang01g09320, Vang0312s00070, Vang0010ss00670, Vang0376s00050, Vang11g01850, Vang0216s00270, Vang0017s00360, Vang03g07920, Vang11g16200, Vang0021ss02130,
Vang05g02120, Vang11g11390, Vang01g19240, Vang09g06510, Vang0039ss00930, Vang01g07580, Vang11g18460, Vang0438s00030, Vang02g13850, Vang0038s00460, Vang1066s00010, Vang05g01670, Vang03g03710, Vang11g15950, Vang01g11580, Vang0022ss01150, Vang0687s00030, Vang06g19610, Vang08g01570, Vang01g11820, Vang0063ss01030, Vang10g01200, Vang07g01970, Vang06g17210, Vang0236s00180,
Vang02g04110, Vang01g02380, Vang06g13780, Vang0032ss01580, Vang0071ss00030, Vang04g05130, Vang05g06090, Vang0121s00250, Vang0612s00040, Vang0063ss00530, Vang01g06660, Vang05g02370, Vang0488s00020, Vang1048s00010, Vang01g09790, Vang04g08040, Vang0647s00020, Vang01g17830, Vang03g07960, Vang02g09940, Vang1749s00010, Vang11g09010, Vang0053ss00330, Vang0278s00080, Vang0179s00010,
Vang07g04280, Vang0156s00380, Vang0038s00570, Vang01g12050, Vang11g03240, Vang10g01850, Vang01g10320, Vang04g09050, Vang09g02300, Vang05g02860, Vang11g09110, Vang01g01770, Vang01g10120, Vang10g01660, Vang0206s00150, Vang09g06730, Vang0697s00070, Vang0262s00180, Vang0963s00040, Vang03g03320, Vang08g05800, Vang03g05210, Vang0064ss00180, Vang0332s00110, Vang0027ss00460,
Vang06g16550, Vang02g06150, Vang11g05010, Vang0076s00060, Vang06g07840, Vang0537s00120, Vang01g05200, Vang0816s00020, Vang0419s00020, Vang01g03530, Vang0636s00060, Vang08g00920, Vang02g07740, Vang0312s00090, Vang01g04910, Vang11g06990, Vang01g08960, Vang0575s00120, Vang04g14510, Vang11g00690, Vang10g06590, Vang02g11760, Vang08g05330, Vang06g01720, Vang0549s00040,
Vang06g25520, Vang05g09410, Vang04g15610, Vang0070s00810, Vang11g18690, Vang0010ss01310, Vang06g01850, Vang06g00550, Vang0017s00430, Vang0057ss00180, Vang09g03670, Vang0032ss02360, Vang10g06950, Vang11g18080, Vang0039ss01820, Vang0002ss00420, Vang0087s00280, Vang06g16450, Vang11g08000, Vang11g13840, Vang05g01330, Vang01g09340, Vang0112s00290, Vang10g01710, Vang06g02420,
Vang08g05690, Vang11g08060, Vang0691s00050, Vang0470s00070, Vang0259s00030, Vang0033ss00850, Vang07g05160, Vang02g11610, Vang01g05340, Vang0263s00070, Vang08g01860, Vang06g04970, Vang06g10060, Vang0038s00170, Vang04g05520, Vang0033ss01670, Vang0179s00020, Vang11g10060, Vang0087s00300, Vang03g10950, Vang0520s00030, Vang04g12620, Vang11g01060, Vang0032ss01710, Vang0378s00140,
Vang02g12090, Vang0032ss01720, Vang06g16770, Vang04g10060, Vang0172s00440, Vang10g01910, Vang02g13240, Vang0064ss00810, Vang06g04340, Vang03g11220, Vang0071ss00440, Vang0465s00070, Vang0005s01480, Vang06g20050, Vang0300s00150, Vang11g08930, Vang11g01950, Vang0057ss01650, Vang06g07110, Vang11g10490, Vang0577s00020, Vang0002ss01620, Vang0893s00050, Vang0026ss00720, Vang0063ss00650,
Vang09g02490, Vang02g13280, Vang3113s00010, Vang06g05650, Vang04g13210, Vang05g07160, Vang04g12300, Vang11g16900, Vang0238s00010, Vang0033ss00520, Vang08g00910, Vang04g02530, Vang0022ss01870, Vang0010ss01750, Vang06g13200, Vang06g01370, Vang11g19030, Vang0052ss00070, Vang08g05770, Vang05g02210, Vang0041ss00150, Vang03g04180, Vang01g07690, Vang0032ss00590, Vang1155s00030,
Vang06g08990, Vang10g03960, Vang0134s00460, Vang0058ss00780, Vang0679s00010, Vang0022ss04560, Vang03g08760, Vang0156s00120, Vang0039ss01780, Vang0346s00030, Vang0032ss00500, Vang01g16420, Vang0155s00420, Vang0826s00020, Vang0603s00010, Vang01g14780, Vang0159s00620, Vang0156s00220, Vang0010ss01590, Vang05g05000, Vang0673s00060, Vang11g17920, Vang0010ss01260, Vang06g11610, Vang06g04530,
Vang0198s00140, Vang09g07930, Vang0669s00080, Vang11g14730, Vang03g14300, Vang01g03090, Vang0182s00100, Vang11g00530, Vang01g13110, Vang0121s00070, Vang02g15330, Vang0002ss01640, Vang02g13490, Vang0045ss01230, Vang06g19480, Vang07g01260, Vang11g15850, Vang10g01340, Vang04g01230, Vang06g05280, Vang01g08620, Vang06g23700, Vang01g02280, Vang0065s00130, Vang04g12550,
Vang0850s00010, Vang1092s00020, Vang0582s00050, Vang0010ss01990, Vang0949s00040, Vang11g07300, Vang0071ss00540, Vang07g08550, Vang0057ss00560, Vang06g11740, Vang09g06000, Vang04g17590, Vang0033ss01590, Vang10g00910, Vang0182s00480, Vang0728s00030, Vang06g18720, Vang0029ss00050, Vang0002ss00070, Vang0017s00520, Vang02g12000, Vang0002ss01020, Vang06g14060, Vang0419s00010, Vang0345s00140,
Vang07g01320, Vang0345s00050, Vang10g04660, Vang0057ss00300, Vang06g05740, Vang0826s00030, Vang02g01700, Vang0577s00080, Vang06g18750, Vang11g13360, Vang05g02110, Vang11g08090, Vang07g06540, Vang01g04480, Vang0063ss00340, Vang06g23370, Vang06g26090, Vang0065s00140, Vang10g04930, Vang0032ss00620, Vang04g05010, Vang10g03020, Vang0286s00050, Vang0172s00700, Vang0179s00080,
Vang04g03270, Vang03g04820, Vang0505s00030, Vang0216s00050, Vang06g05480, Vang10g02620, Vang01g03540, Vang0032ss02420, Vang01g14830, Vang03g08420, Vang0064ss00190, Vang01g10980, Vang02g12790, Vang0380s00170, Vang04g02640, Vang0276s00280, Vang05g06440, Vang0184s00370, Vang0041ss00180, Vang08g01510, Vang0069ss01390, Vang0134s00160, Vang11g13720, Vang0798s00010, Vang03g17450,
Vang10g04450, Vang0159s00510, Vang01g14050, Vang01g15500, Vang0137s00220, Vang0013ss00750, Vang01g12900, Vang03g04190, Vang0313s00020, Vang06g12420, Vang0204s00090, Vang0064ss00390, Vang0174s00300, Vang0387s00150, Vang04g16290, Vang11g02530, Vang06g00880, Vang01g15300, Vang0236s00170, Vang06g07800, Vang05g03320, Vang02g09200, Vang03g02800, Vang11g04410, Vang07g05580,
Vang07g00410, Vang06g24960, Vang0374s00130, Vang04g01060, Vang08g05640, Vang0022ss00500, Vang05g08220, Vang08g02380, Vang0022ss01280, Vang06g17870, Vang10g06160, Vang04g04020, Vang0189s00140, Vang11g03870, Vang03g03770, Vang0357s00120, Vang03g14990, Vang0021ss02340, Vang09g02550, Vang0082s00110, Vang03g09620, Vang03g04090, Vang01g18220, Vang0276s00210, Vang04g16840,
Vang1897s00010, Vang03g09300, Vang0548s00050, Vang01g13940, Vang0635s00010, Vang11g13810, Vang0295s00230, Vang0145s00230, Vang01g19090, Vang01g00230, Vang04g14360, Vang0045ss01530, Vang07g01690, Vang0011ss00360, Vang0293s00080, Vang02g04850, Vang0026ss00420, Vang05g03710, Vang0114s00540, Vang11g08580, Vang1905s00010, Vang01g08580, Vang06g23070, Vang0159s00600, Vang04g10610,
Vang01g07050, Vang10g07090, Vang06g21190, Vang11g05060, Vang0155s00220, Vang06g16280, Vang0477s00150, Vang07g01000, Vang0335s00160, Vang0002ss02320, Vang01g11920, Vang0216s00260, Vang0134s00170, Vang06g20670, Vang0010ss02390, Vang0408s00150, Vang02g13560, Vang1879s00010, Vang01g17490, Vang04g16450, Vang01g18690, Vang08g05620, Vang07g06640, Vang05g06650, Vang0010ss00970,
Vang0145s00460, Vang0734s00010, Vang04g15920, Vang11g13790, Vang03g17730, Vang01g15120, Vang0492s00100, Vang0029ss00430, Vang0164s00140, Vang03g13650, Vang01g17980, Vang06g04090, Vang0112s00040, Vang0032ss01250, Vang02g05140, Vang0189s00210, Vang1168s00010, Vang01g13370, Vang11g08910, Vang0767s00020, Vang0114s00370, Vang0159s00200, Vang01g05550, Vang02g07060, Vang0387s00340,
Vang11g05020, Vang02g00440, Vang0021ss00520, Vang0537s00100, Vang03g06200, Vang0318s00120, Vang0032ss01460, Vang0032ss02070, Vang01g05600, Vang0029ss00650, Vang11g15410, Vang0002ss01130, Vang01g08730, Vang03g15060, Vang11g04160, Vang0021ss02860, Vang0063ss00980, Vang0038s00390, Vang02g06540, Vang02g07480, Vang0082s00610, Vang3543s00010, Vang03g15810, Vang01g11900, Vang02g06580,
Vang06g05800, Vang0005s01110
